CDP-diacylglycerol biosynthesis in Amycolatopsis thermoflava

Class: Phospholipid metabolism. Proteins placed by automatic annotation (unreviewed entries).

Sub-pathway: CDP-diacylglycerol from sn-glycerol 3-phosphate
Step 3 of 3: phosphatidate cytidylyltransferase (EC 2.7.7.41). Genes: EDD35_1760 (A0A3N2GU18)
  a 1,2-diacyl-sn-glycero-3-phosphate + CTP + H(+) = a CDP-1,2-diacyl-sn-glycerol + diphosphate [RHEA:16229]
